Valine, leucine and isoleucine degradation - Streptococcus periodonticum
KEGG pathway spei00280
Organism: Streptococcus periodonticum (Prokaryotes > Bacteria > Bacilli > Streptococcus)
Projected from a reference pathway through KEGG orthologs, so not all of it need apply to this organism.
Class: Metabolism > Amino acid metabolism

[Reactions]
L-Leucine <=> 4-Methyl-2-oxopentanoate. L-Leucine + 2-Oxoglutarate <=> 4-Methyl-2-oxopentanoate + L-Glutamate (R01090, EC 2.6.1.42). Catalysed by branched-chain amino acid aminotransferase: EHW89_04685.
Enzyme N6-(dihydrolipoyl)lysine => Enzyme N6-(lipoyl)lysine. Enzyme N6-(dihydrolipoyl)lysine + NAD+ <=> Enzyme N6-(lipoyl)lysine + NADH + H+ (R07618, EC 1.8.1.4). Catalysed by dihydrolipoyl dehydrogenase: lpdA (EHW89_04515).
Acetyl-CoA <=> Acetoacetyl-CoA. 2 Acetyl-CoA <=> CoA + Acetoacetyl-CoA (R00238, EC 2.3.1.9). Catalysed by acetyl-CoA C-acetyltransferase: EHW89_04620.
Acetyl-CoA + Acetoacetyl-CoA => (S)-3-Hydroxy-3-methylglutaryl-CoA. (S)-3-Hydroxy-3-methylglutaryl-CoA + CoA <=> Acetyl-CoA + H2O + Acetoacetyl-CoA (R01978, EC 2.3.3.10). Catalysed by hydroxymethylglutaryl-CoA synthase: EHW89_00910.
L-Valine <=> 3-Methyl-2-oxobutanoic acid. L-Valine + 2-Oxoglutarate <=> 3-Methyl-2-oxobutanoic acid + L-Glutamate (R01214, EC 2.6.1.42). Catalysed by branched-chain amino acid aminotransferase: EHW89_04685.
L-Isoleucine <=> (S)-3-Methyl-2-oxopentanoic acid. L-Isoleucine + 2-Oxoglutarate <=> (S)-3-Methyl-2-oxopentanoic acid + L-Glutamate (R02199, EC 2.6.1.42). Catalysed by branched-chain amino acid aminotransferase: EHW89_04685.
